Organism: Tripterygium wilfordii
Source: MapMan bin assignment (PLAZA 5.0)

Subgroup 1 (1):
TWI53G0713

MapMan bin: Protein homeostasis > ubiquitin-proteasome system > ubiquitin-fold protein conjugation > HUB conjugation
Identifier: 19.2.2.4
Parent bin: Protein homeostasis > ubiquitin-proteasome system > ubiquitin-fold protein conjugation
Child terms with annotated genes: Protein homeostasis > ubiquitin-proteasome system > ubiquitin-fold protein conjugation > HUB conjugation > ubiquitin-fold protein (HUB) (1)
